MapMan bin: Vesicle trafficking > multi-pathway trafficking regulation > clathrin coated vesicle (CCV) machinery > AP-4 vacuole cargo adaptor complex > large subunit beta (AP4B)
Species: Lotus japonicus
Database: MapMan bin assignment (MapMan store resource 543)
Identifier: 22.5.1.5.2
Parent bin: Vesicle trafficking > multi-pathway trafficking regulation > clathrin coated vesicle (CCV) machinery > AP-4 vacuole cargo adaptor complex

Genes assigned to this bin (1):
- lotjagi1g1v0399500
